# Streptomycin biosynthesis - Kosakonia radicincitans
KEGG pathway krd00521
Organism: Kosakonia radicincitans (Prokaryotes > Bacteria > Enterobacteria > Kosakonia)
Derived from the reference map by orthology, which does not show that the pathway is active here.
Class: Metabolism > Biosynthesis of other secondary metabolites

Streptomycin is an aminocyclitol-aminoglycoside antibiotic produced by Streptomyces griseus. Streptomycin consists of aminocyclitol (streptidine), 6-deoxyhexose (streptose), and N-methyl-L-glucosamine moieties, which are formed by independent biosynthetic pathways. All of the moieties are derived from D-glucose. The streptidine moiety is synthesized via myo-inositol, which is then oxidized at C-1 and transaminated to give scyllo-inosamine. After phosphorylation, the compound is transamidinated by arginine. The same procedure is repeated at the C-3 position. The streptose moiety is made from D-glucose via a dTDP-glucose pathway. The exact biosynthetic route for the N-methyl-L-glucosamine moiety is unknown, though the biosynthetic gene cluster have been proposed.

dTDP-L-Rha biosynthesis, Glc-1P => dTDP-L-Rha (module M00793, complete in this genome)
(1) D-Glucose 1-phosphate => dTDP-glucose. dTTP + D-Glucose 1-phosphate <=> Diphosphate + dTDP-glucose (R02328, EC 2.7.7.24). Catalysed by glucose-1-phosphate thymidylyltransferase: A3780_14975.
(2) dTDP-glucose => dTDP-4-oxo-6-deoxy-D-glucose. dTDP-glucose <=> dTDP-4-oxo-6-deoxy-D-glucose + H2O (R06513, EC 4.2.1.46). Catalysed by dTDP-glucose 4,6-dehydratase: A3780_14985.
(3) dTDP-4-oxo-6-deoxy-D-glucose <=> dTDP-4-dehydro-beta-L-rhamnose (R06514, EC 5.1.3.13). Catalysed by dTDP-4-dehydrorhamnose 3,5-epimerase: A3780_14945, A3780_14970.
(4) dTDP-4-dehydro-beta-L-rhamnose => dTDP-L-rhamnose. dTDP-L-rhamnose + NADP+ <=> dTDP-4-dehydro-beta-L-rhamnose + NADPH + H+ (R02777, EC 1.1.1.133). Catalysed by dTDP-4-dehydrorhamnose reductase: A3780_14980.

Further reactions
- D-Glucose 1-phosphate <=> D-Glucose 6-phosphate (R08639, EC 5.4.2.2). Catalysed by phosphoglucomutase: A3780_06575.
- 1D-myo-Inositol 3-phosphate => myo-Inositol. 1D-myo-Inositol 3-phosphate + H2O <=> myo-Inositol + Orthophosphate (R01187, EC 3.1.3.25). Catalysed by myo-inositol-1(or 4)-monophosphatase: A3780_00125, A3780_17240.
- D-Glucose => D-Glucose 6-phosphate. ATP + D-Glucose <=> ADP + D-Glucose 6-phosphate (R00299, EC 2.7.1.2). Catalysed by glucokinase: glk (A3780_16350).

Modules complete in this genome
- dTDP-L-Rha biosynthesis, Glc-1P => dTDP-L-Rha (M00793)
